# Cell wall organisation > hemicellulose > xyloglucan > modification and degradation

Organism: Lotus japonicus
Source: MapMan bin assignment (PLAZA 5.0)

Cell wall organisation > hemicellulose > xyloglucan > modification and degradation > xyloglucan O-acetyltransferase (AXY9) (1):
- LjContig00141g0000865

Cell wall organisation > hemicellulose > xyloglucan > modification and degradation > xyloglucan O-acetyltransferase (AXY4) (10):
Lj2g0005803, Lj2g0024900, Lj2g0006004, Lj2g0000543, Lj2g0003835, Lj2g0020948, Lj2g0019819, Lj2g0007293, Lj2g0014581, Lj2g0004370

Cell wall organisation > hemicellulose > xyloglucan > modification and degradation > 1,2-alpha-fucosidase (1):
- Lj5g0008514

Cell wall organisation > hemicellulose > xyloglucan > modification and degradation > 1,2-beta-galactosidase (1):
Lj1g0001028

Cell wall organisation > hemicellulose > xyloglucan > modification and degradation > 1,6-alpha-xylosidase (5):
- Lj2g0000676
- Lj2g0001426
- Lj2g0014303
- Lj3g0011539
- Lj5g0022276

Cell wall organisation > hemicellulose > xyloglucan > modification and degradation > xyloglucan endotransglucosylase/hydrolase (5):
Lj1g0005386, Lj1g0026866, Lj3g0000711, Lj3g0006042, Lj5g0022284

Cell wall organisation > hemicellulose > xyloglucan > modification and degradation > alpha-L-fucosidase (FXG) (4):
- Lj4g0017281
- Lj3g0009431
- Lj1g0009053
- Lj1g0019953

Identifier: 21.2.1.2
Parent bin: Cell wall organisation > hemicellulose > xyloglucan
Child terms with annotated genes: Cell wall organisation > hemicellulose > xyloglucan > modification and degradation > xyloglucan O-acetyltransferase (AXY9) (1); Cell wall organisation > hemicellulose > xyloglucan > modification and degradation > xyloglucan O-acetyltransferase (AXY4) (10); Cell wall organisation > hemicellulose > xyloglucan > modification and degradation > 1,2-alpha-fucosidase (1); Cell wall organisation > hemicellulose > xyloglucan > modification and degradation > 1,2-beta-galactosidase (1); Cell wall organisation > hemicellulose > xyloglucan > modification and degradation > 1,6-alpha-xylosidase (5); Cell wall organisation > hemicellulose > xyloglucan > modification and degradation > xyloglucan endotransglucosylase/hydrolase (5); Cell wall organisation > hemicellulose > xyloglucan > modification and degradation > alpha-L-fucosidase (FXG) (4)
